EMBL GEMs Enterococcus devriesei DSM 22802: Threonine and Lysine Metabolism
Organism: Enterococcus devriesei DSM 22802
13 reactions and 14 genes.
The model file names no subsystems; reactions are grouped by the subsystem or pathway that their identifiers have in BiGG, VMH, KEGG or MetaCyc, so a group may be only a fragment of its pathway.

reaction | equation | compartment | EC | gene rule | PMID
Aspartate kinase | L-Aspartate + ATP <-> 4-Phospho-L-aspartate + ADP | cytosol | 2.7.2.4 | ACWOEV_RS11485 | -
Aspartate-semialdehyde dehydrogenase | L-Aspartate 4-semialdehyde + Nicotinamide adenine dinucleotide phosphate + Phosphate <-> 4-Phospho-L-aspartate + H+ + Nicotinamide adenine dinucleotide phosphate - reduced | cytosol | 1.2.1.11 | ACWOEV_RS11085 | -
L-allo-threonine dehydrogenase | L-Allo-threonine + Nicotinamide adenine dinucleotide phosphate <-> L-2-Amino-3-oxobutanoate + H+ + Nicotinamide adenine dinucleotide phosphate - reduced | cytosol | 1.1.1.381 | ACWOEV_RS01280 or ACWOEV_RS07700 | -
Homoserine dehydrogenase (NADPH) | L-Homoserine + Nicotinamide adenine dinucleotide phosphate <-> L-Aspartate 4-semialdehyde + H+ + Nicotinamide adenine dinucleotide phosphate - reduced | cytosol | 1.1.1.3 | ACWOEV_RS12000 | -
Dihydrodipicolinate synthase | L-Aspartate 4-semialdehyde + Pyruvate -> 2,3-Dihydrodipicolinate + H+ + 2 H2O | cytosol | - | dapA or dapA | -
Dihydrodipicolinate reductase (NADPH) | 2,3-Dihydrodipicolinate + H+ + Nicotinamide adenine dinucleotide phosphate - reduced -> Nicotinamide adenine dinucleotide phosphate + 2,3,4,5-Tetrahydrodipicolinate | cytosol | 1.3.1.26 | dapB or dapB | -
Tetrahydrodipicolinate succinylase | H2O + Succinyl-CoA + 2,3,4,5-Tetrahydrodipicolinate -> Coenzyme A + N-Succinyl-2-L-amino-6-oxoheptanedioate | cytosol | 2.3.1.117 | dapD | -
Succinyldiaminopimelate transaminase | 2-Oxoglutarate + N-Succinyl-LL-2,6-diaminoheptanedioate <-> L-Glutamate + N-Succinyl-2-L-amino-6-oxoheptanedioate | cytosol | 2.6.1.17 | - | -
Homoserine kinase | ATP + L-Homoserine -> ADP + H+ + O-Phospho-L-homoserine | cytosol | 2.7.1.39 | thrB | -
Threonine synthase | H2O + O-Phospho-L-homoserine -> Phosphate + L-Threonine | cytosol | 4.2.3.1 | thrC | -
Succinyl-diaminopimelate desuccinylase | H2O + N-Succinyl-LL-2,6-diaminoheptanedioate -> LL-2,6-Diaminoheptanedioate + Succinate | cytosol | 3.5.1.18 | pepV or ACWOEV_RS04285 | -
Diaminopimelate epimerase | LL-2,6-Diaminoheptanedioate <-> Meso-2,6-Diaminoheptanedioate | cytosol | 5.1.1.7 | dapF | -
Diaminopimelate decarboxylase | Meso-2,6-Diaminoheptanedioate + H+ -> CO2 + L-Lysine | cytosol | 4.1.1.20 | lysA | -